Pathway: Glutathione metabolism - Skermanella rosea
KEGG pathway sroe00480
Organism: Skermanella rosea (Prokaryotes > Bacteria > Alphaproteobacteria > Skermanella)
Derived from the reference map by orthology, which does not show that the pathway is active here.
Class: Metabolism > Metabolism of other amino acids

## Reactions
gamma-L-Glutamyl-L-cysteine => Glutathione. ATP + gamma-L-Glutamyl-L-cysteine + Glycine <=> ADP + Orthophosphate + Glutathione (R00497, EC 6.3.2.3). Catalysed by glutathione synthase: gshB (JL101_027875).
5-Oxoproline => L-Glutamate. ATP + 5-Oxoproline + 2 H2O <=> ADP + Orthophosphate + L-Glutamate (R00251, EC 3.5.2.9). Catalysed by 5-oxoprolinase (ATP-hydrolysing): JL101_019410.
Glutathione => Glutathione disulfide. Hydrogen peroxide + 2 Glutathione <=> Glutathione disulfide + 2 H2O (R00274, EC 1.11.1.9). Catalysed by glutathione peroxidase: JL101_022690.
Cys-Gly => Glycine + L-Cysteine. Cys-Gly + H2O <=> L-Cysteine + Glycine (R00899, EC 3.4.11.1, 3.4.11.2). Catalysed by leucyl aminopeptidase: JL101_007515; aminopeptidase N: pepN (JL101_000855).
RX + Glutathione => R-S-Glutathione. RX + Glutathione <=> Halide + R-S-Glutathione (R03522, EC 2.5.1.18). Catalysed by glutathione S-transferase: JL101_001220, JL101_001230, JL101_001250, JL101_005030, JL101_017470, JL101_020455, JL101_023650.
R-S-Cysteinylglycine => S-Substituted L-cysteine + Glycine. R-S-Cysteinylglycine + H2O <=> S-Substituted L-cysteine + Glycine (R04951, EC 3.4.11.1, 3.4.11.2). Catalysed by leucyl aminopeptidase: JL101_007515; aminopeptidase N: pepN.
Glutathione <=> Cys-Gly + 5-Oxoproline (R11861, EC 4.3.2.7). Catalysed by glutathione-specific gamma-glutamylcyclotransferase: JL101_006510.
NADP+ => NADPH. Isocitrate + NADP+ <=> 2-Oxoglutarate + CO2 + NADPH + H+ (R00267, EC 1.1.1.42). Catalysed by isocitrate dehydrogenase: JL101_002320.
NADP+ => NADPH. beta-D-Glucose 6-phosphate + NADP+ <=> D-Glucono-1,5-lactone 6-phosphate + NADPH + H+ (R02736, EC 1.1.1.363, 1.1.1.49). Catalysed by glucose-6-phosphate 1-dehydrogenase: zwf (JL101_009055).
L-Ornithine => Putrescine. L-Ornithine <=> Putrescine + CO2 (R00670, EC 4.1.1.17). Catalysed by ornithine decarboxylase: JL101_008400, JL101_012575, JL101_024335.
